Organism: Beta vulgaris subsp. vulgaris
Source: MapMan bin assignment (MapMan store resource 534)

Genes assigned to this bin (1):
- bv1_001350_weum

MapMan bin: Cellular respiration > oxidative phosphorylation > cytochrome c oxidase complex > accessory assembly components > component COX11
Identifier: 2.4.5.3.1
Parent bin: Cellular respiration > oxidative phosphorylation > cytochrome c oxidase complex > accessory assembly components
